Gut microbiome atlas model msp_0980: Transport
Organism: unclassified Prevotella (metagenomic species pangenome msp_0980)
155 reactions.
The model file names no subsystems; reactions are grouped by the subsystem or pathway that their identifiers have in BiGG, VMH, KEGG or MetaCyc, so a group may be only a fragment of its pathway.

1. t_Cl
   Cl- [boundary] <-> Cl- [cytosol]

2. t_Sulfate
   Sulfate [boundary] <-> Sulfate [cytosol]

3. t_Cu2+
   Cu2+ [boundary] <-> Cu2+ [cytosol]

4. t_Mg
   Mg [boundary] <-> Mg [cytosol]

5. t_Ca2+
   Ca2+ [boundary] <-> Ca2+ [cytosol]

6. t_NH3
   NH3 [boundary] <-> NH3 [cytosol]

7. t_H2O
   H2O [boundary] <-> H2O [cytosol]

8. t_Biomass
   Biomass [boundary] <-> Biomass [cytosol]

9. t_Butyrate
   Butyrate [boundary] <-> Butyrate [cytosol]

10. t_D-Lactate
   D-Lactate [boundary] <-> D-Lactate [cytosol]

11. t_Ethanol
   Ethanol [boundary] <-> Ethanol [cytosol]

12. t_Formate
   Formate [boundary] <-> Formate [cytosol]

13. t_H2
   H2 [boundary] <-> H2 [cytosol]

14. t_L-Lactate
   L-Lactate [boundary] <-> L-Lactate [cytosol]

15. t_Nitrite
   Nitrite [boundary] <-> Nitrite [cytosol]

16. t_Phosphate
   Phosphate [boundary] <-> Phosphate [cytosol]

17. t_Propionate
   Propionate [boundary] <-> Propionate [cytosol]

18. t_O2
   O2 [boundary] <-> O2 [cytosol]

19. t_D-Glucose
   D-Glucose [boundary] <-> D-Glucose [cytosol]

20. t_CO2
   CO2 [boundary] <-> CO2 [cytosol]

21. t_Acetate
   Acetate [boundary] <-> Acetate [cytosol]

22. t_Succinate
   Succinate [boundary] <-> Succinate [cytosol]

23. t_(S,S)-2,3-Butanediol
   (S,S)-2,3-Butanediol [boundary] <-> (S,S)-2,3-Butanediol [cytosol]

24. t_H2S
   H2S [boundary] <-> H2S [cytosol]

25. t_Fe2
   Fe2+ [boundary] <-> Fe2+ [cytosol]

26. t_fe3
   fe3 [boundary] <-> fe3 [cytosol]

27. t_Acetaldehyde
   Acetaldehyde [boundary] <-> Acetaldehyde [cytosol]

28. t_Adenosine
   Adenosine [boundary] <-> Adenosine [cytosol]

29. t_AMP
   AMP [boundary] <-> AMP [cytosol]

30. t_Amylotriose
   Amylotriose [boundary] <-> Amylotriose [cytosol]

31. t_BIOT
   BIOT [boundary] <-> BIOT [cytosol]

32. t_Choline
   Choline [boundary] <-> Choline [cytosol]

33. t_Cytidine
   Cytidine [boundary] <-> Cytidine [cytosol]

34. t_Cytosine
   Cytosine [boundary] <-> Cytosine [cytosol]

35. t_DAlanine
   D-Alanine [boundary] <-> D-Alanine [cytosol]

36. t_Deoxyadenosine
   Deoxyadenosine [boundary] <-> Deoxyadenosine [cytosol]

37. t_Deoxycytidine
   Deoxycytidine [boundary] <-> Deoxycytidine [cytosol]

38. t_Deoxyguanosine
   Deoxyguanosine [boundary] <-> Deoxyguanosine [cytosol]

39. t_Deoxyinosine
   Deoxyinosine [boundary] <-> Deoxyinosine [cytosol]

40. t_Deoxyuridine
   Deoxyuridine [boundary] <-> Deoxyuridine [cytosol]

41. t_DRibose
   D-Ribose [boundary] <-> D-Ribose [cytosol]

42. t_DSerine
   D-Serine [boundary] <-> D-Serine [cytosol]

43. t_GLUM
   GLUM [boundary] <-> GLUM [cytosol]

44. t_Glycerol
   Glycerol [boundary] <-> Glycerol [cytosol]

45. t_GSH
   GSH [boundary] <-> GSH [cytosol]

46. t_Guanine
   Guanine [boundary] <-> Guanine [cytosol]

47. t_H2S2O3
   H2S2O3 [boundary] <-> H2S2O3 [cytosol]

48. t_Heme
   Heme [boundary] <-> Heme [cytosol]

49. t_Homocysteine
   Homocysteine [boundary] <-> Homocysteine [cytosol]

50. t_HYXN
   HYXN [boundary] <-> HYXN [cytosol]

51. t_Inosine
   Inosine [boundary] <-> Inosine [cytosol]

52. t_LACT
   LACT [boundary] <-> LACT [cytosol]

53. t_LAlanine
   L-Alanine [boundary] <-> L-Alanine [cytosol]

54. t_LArabinose
   L-Arabinose [boundary] <-> L-Arabinose [cytosol]

55. t_LArginine
   L-Arginine [boundary] <-> L-Arginine [cytosol]

56. t_LAsparagine
   L-Asparagine [boundary] <-> L-Asparagine [cytosol]

57. t_LAspartate
   L-Aspartate [boundary] <-> L-Aspartate [cytosol]

58. t_LCysteine
   L-Cysteine [boundary] <-> L-Cysteine [cytosol]

59. t_LGlutamate
   L-Glutamate [boundary] <-> L-Glutamate [cytosol]

60. t_LGlutamine
   L-Glutamine [boundary] <-> L-Glutamine [cytosol]

61. t_LHistidine
   L-Histidine [boundary] <-> L-Histidine [cytosol]

62. t_LInositol
   L-Inositol [boundary] <-> L-Inositol [cytosol]

63. t_LIsoleucine
   L-Isoleucine [boundary] <-> L-Isoleucine [cytosol]

64. t_LLeucine
   L-Leucine [boundary] <-> L-Leucine [cytosol]

65. t_LLysine
   L-Lysine [boundary] <-> L-Lysine [cytosol]

66. t_LMethionine
   L-Methionine [boundary] <-> L-Methionine [cytosol]

67. t_LPhenylalanine
   L-Phenylalanine [boundary] <-> L-Phenylalanine [cytosol]

68. t_LThreonine
   L-Threonine [boundary] <-> L-Threonine [cytosol]

69. t_LTryptophan
   L-Tryptophan [boundary] <-> L-Tryptophan [cytosol]

70. t_LTyrosine
   L-Tyrosine [boundary] <-> L-Tyrosine [cytosol]

71. t_LValine
   L-Valine [boundary] <-> L-Valine [cytosol]

72. t_Maltose
   Maltose [boundary] <-> Maltose [cytosol]

73. t_Niacin
   Niacin [boundary] <-> Niacin [cytosol]

74. t_Ornithine
   Ornithine [boundary] <-> Ornithine [cytosol]

75. t_PPi
   PPi [boundary] <-> PPi [cytosol]

76. t_XAN
   XAN [boundary] <-> XAN [cytosol]

77. t_5Deoxyadenosine
   5'-Deoxyadenosine [boundary] <-> 5'-Deoxyadenosine [cytosol]

78. t_Acetoacetate
   Acetoacetate [boundary] <-> Acetoacetate [cytosol]

79. t_Calomide
   Calomide [boundary] <-> Calomide [cytosol]

80. t_Cbl
   Cbl [boundary] <-> Cbl [cytosol]

81. t_Citrate
   Citrate [boundary] <-> Citrate [cytosol]

82. t_CysGly
   Cys-Gly [boundary] <-> Cys-Gly [cytosol]

83. t_Dulcose
   Dulcose [boundary] <-> Dulcose [cytosol]

84. t_Glycine
   Glycine [boundary] <-> Glycine [cytosol]

85. t_Glycolaldehyde
   Glycolaldehyde [boundary] <-> Glycolaldehyde [cytosol]

86. t_LProline
   L-Proline [boundary] <-> L-Proline [cytosol]

87. t_Maltohexaose
   Maltohexaose [boundary] <-> Maltohexaose [cytosol]

88. t_Methanol
   Methanol [boundary] <-> Methanol [cytosol]

89. t_NAcetylDglucosamine
   N-Acetyl-D-glucosamine [boundary] <-> N-Acetyl-D-glucosamine [cytosol]

90. t_Putrescine
   Putrescine [boundary] <-> Putrescine [cytosol]

91. t_Pyridoxal
   Pyridoxal [boundary] <-> Pyridoxal [cytosol]

92. t_Riboflavin
   Riboflavin [boundary] <-> Riboflavin [cytosol]

93. t_Sorbitol
   Sorbitol [boundary] <-> Sorbitol [cytosol]

94. t_Spermidine
   Spermidine [boundary] <-> Spermidine [cytosol]

95. t_Sucrose
   Sucrose [boundary] <-> Sucrose [cytosol]

96. t_Thiamin
   Thiamin [boundary] <-> Thiamin [cytosol]

97. t_Thyminose
   Thyminose [boundary] <-> Thyminose [cytosol]

98. t_TRHL
   TRHL [boundary] <-> TRHL [cytosol]

99. t_Uracil
   Uracil [boundary] <-> Uracil [cytosol]

100. t_Uridine
   Uridine [boundary] <-> Uridine [cytosol]

101. t_Mn2+
   Mn2+ [boundary] <-> Mn2+ [cytosol]

102. t_Formaldehyde
   Formaldehyde [boundary] <-> Formaldehyde [cytosol]

103. t_Fumarate
   Fumarate [boundary] <-> Fumarate [cytosol]

104. t_Oxidized glutathione
   Oxidized glutathione [boundary] <-> Oxidized glutathione [cytosol]

105. t_Adenine
   Adenine [boundary] <-> Adenine [cytosol]

106. t_Nicotinamide
   Nicotinamide [boundary] <-> Nicotinamide [cytosol]

107. t_Co2+
   Co2+ [boundary] <-> Co2+ [cytosol]

108. t_D-Glutamate
   D-Glutamate [boundary] <-> D-Glutamate [cytosol]

109. t_Chorismate
   Chorismate [boundary] <-> Chorismate [cytosol]

110. t_Folate
   Folate [boundary] <-> Folate [cytosol]

111. t_N-Acetyl-D-mannosamine
   N-Acetyl-D-mannosamine [boundary] <-> N-Acetyl-D-mannosamine [cytosol]

112. t_Siroheme
   Siroheme [boundary] <-> Siroheme [cytosol]

113. t_Menaquinone 7
   Menaquinone 7 [boundary] <-> Menaquinone 7 [cytosol]

114. NADH dehydrogenase (menaquinone-7 & 4 protons) (rxn13727), EC 1.6.5.3
   NADH [cytosol] + 5 H+ [cytosol] + Menaquinone 7 [cytosol] -> NAD [cytosol] + mql7 [cytosol] + 4 H+ [extracellularC]

115. NADH dehydrogenase (Menaquinone 7 & 2 protons) (rxn12665)
   NADH [cytosol] + 3 H+ [cytosol] + Menaquinone 7 [cytosol] -> NAD [cytosol] + mql7 [cytosol] + 2 H+ [extracellularC]

116. t_2-Demethylmenaquinone 8
   2-Demethylmenaquinone 8 [boundary] <-> 2-Demethylmenaquinone 8 [cytosol]

117. NADH dehydrogenase (demethylmenaquinone-8 & 3 protons) (periplasm) (rxn08974), EC 1.6.5.3
   NADH [cytosol] + 2-Demethylmenaquinone 8 [cytosol] + H+ [extracellularC] -> NAD [cytosol] + 2-Demethylmenaquinol 8 [cytosol]

118. NADH dehydrogenase (demethylmenaquinone-8 & 2.8 protons) (rxn10124), EC 1.6.5.3
   NADH [cytosol] + 3.8 H+ [cytosol] + 2-Demethylmenaquinone 8 [cytosol] -> NAD [cytosol] + 2-Demethylmenaquinol 8 [cytosol] + 2.8 H+ [extracellularC]

119. t_Menaquinone 8
   Menaquinone 8 [boundary] <-> Menaquinone 8 [cytosol]

120. NADH dehydrogenase (menaquinone-8 & 3 protons) (periplasm) (rxn08973), EC 1.6.5.3
   NADH [cytosol] + 4 H+ [cytosol] + Menaquinone 8 [cytosol] -> NAD [cytosol] + Menaquinol 8 [cytosol] + 3 H+ [extracellularC]

121. NADH dehydrogenase (menaquinone-8 & 2 protons) (rxn10123), EC 1.6.5.3
   NADH [cytosol] + 3 H+ [cytosol] + Menaquinone 8 [cytosol] -> NAD [cytosol] + Menaquinol 8 [cytosol] + 2 H+ [extracellularC]

122. t_Ubiquinone-8
   Ubiquinone-8 [boundary] <-> Ubiquinone-8 [cytosol]

123. t_2-Oxobutyrate
   2-Oxobutyrate [boundary] <-> 2-Oxobutyrate [cytosol]

124. t_3MOP
   3MOP [boundary] <-> 3MOP [cytosol]

125. t_ABEE
   ABEE [boundary] <-> ABEE [cytosol]

126. t_Neu5Ac
   Neu5Ac [boundary] <-> Neu5Ac [cytosol]

127. t_Glycerol-3-phosphate
   Glycerol-3-phosphate [boundary] <-> Glycerol-3-phosphate [cytosol]

128. t_H+
   H+ [boundary] <-> H+ [cytosol]

129. t_indol
   indol [boundary] <-> indol [cytosol]

130. t_Nicotinamide ribonucleotide
   Nicotinamide ribonucleotide [boundary] <-> Nicotinamide ribonucleotide [cytosol]

131. t_PAN
   PAN [boundary] <-> PAN [cytosol]

132. t_Pyridoxal phosphate
   Pyridoxal phosphate [boundary] <-> Pyridoxal phosphate [cytosol]

133. t_Zn2+
   Zn2+ [boundary] <-> Zn2+ [cytosol]

134. t_1,2-Diacyl-sn-glycerol dioctadecanoyl
   1,2-Diacyl-sn-glycerol dioctadecanoyl [boundary] <-> 1,2-Diacyl-sn-glycerol dioctadecanoyl [cytosol]

135. t_meso-2,6-Diaminopimelate
   meso-2,6-Diaminopimelate [boundary] <-> meso-2,6-Diaminopimelate [cytosol]

136. t_L-Serine
   L-Serine [boundary] <-> L-Serine [cytosol]

137. t_D-Fructose
   D-Fructose [boundary] <-> D-Fructose [cytosol]

138. t_D-Mannose
   D-Mannose [boundary] <-> D-Mannose [cytosol]

139. t_Cholesterol
   Cholesterol [boundary] <-> Cholesterol [cytosol]

140. t_beta D-Galactose
   beta D-Galactose [boundary] <-> beta D-Galactose [cytosol]

141. t_L-Fucose
   L-Fucose [boundary] <-> L-Fucose [cytosol]

142. t_Arabinan
   Arabinan [boundary] <-> Arabinan [cytosol]

143. t_Starch
   Starch [boundary] <-> Starch [cytosol]

144. t_octanoate
   octanoate [boundary] <-> octanoate [cytosol]

145. t_Melibiose
   Melibiose [boundary] <-> Melibiose [cytosol]

146. t_Amylose
   Amylose [boundary] <-> Amylose [cytosol]

147. t_Raffinose_Melitose
   Melitose [boundary] <-> Melitose [cytosol]

148. t_Isovaleric_acid
   Isovaleric acid [boundary] <-> Isovaleric acid [cytosol]

149. t_H2O2
   H2O2 [boundary] <-> H2O2 [cytosol]

150. NADH dehydrogenase (ubiquinone-8 & 3 protons) (periplasm) (rxn08972), EC 1.6.5.3
   NADH [cytosol] + 4 H+ [cytosol] + Ubiquinone-8 [cytosol] -> NAD [cytosol] + Ubiquinol-8 [cytosol] + 3 H+ [extracellularC]

151. NADH:ubiquinone oxidoreductase (rxn06111), EC 1.6.5.3, 1.6.99.3
   QH2 [cytosol] -> Q [cytosol] + 2 H+ [extracellularC]

152. NADH dehydrogenase (ubiquinone-8 & 4 protons) (rxn13726), EC 1.6.5.3
   NADH [cytosol] + 5 H+ [cytosol] + Ubiquinone-8 [cytosol] -> NAD [cytosol] + Ubiquinol-8 [cytosol] + 4 H+ [extracellularC]

153. NADH dehydrogenase (methylmenaquinone-7 & 4 protons) (rxn13729), EC 1.6.5.3
   NADH [cytosol] + 5 H+ [cytosol] + methylmenaquinone 7 [cytosol] -> NAD [cytosol] + methymenaquinol 7 [cytosol] + 4 H+ [extracellularC]

154. NADH dehydrogenase (ubiquinone-8 & 3.5 protons) (rxn10122), EC 1.6.5.3
   NADH [cytosol] + 4.5 H+ [cytosol] + Ubiquinone-8 [cytosol] -> NAD [cytosol] + Ubiquinol-8 [cytosol] + 3.5 H+ [extracellularC]

155. t_Sulfite
   Sulfite [boundary] <-> Sulfite [cytosol]